Butanoate metabolism - Pectobacterium wasabiae
KEGG pathway pws00650
Organism: Pectobacterium wasabiae (Prokaryotes > Bacteria > Enterobacteria > Pectobacterium)
The steps and any description are KEGG's general ones. This genome's genes are matched to them by orthology.
Class: Metabolism > Carbohydrate metabolism

## GABA (gamma-Aminobutyrate) shunt (module M00027, partly present)
1) L-Glutamate => 4-Aminobutanoate. Reaction R00261. No gene is listed for this step.
2) 4-Aminobutanoate <=> Succinate semialdehyde. 4-Aminobutanoate + 2-Oxoglutarate <=> Succinate semialdehyde + L-Glutamate (R01648, EC 2.6.1.19). Catalysed by 4-aminobutyrate aminotransferase: A7983_20070.
3) Succinate semialdehyde => Succinate. Succinate semialdehyde + NAD+ + H2O <=> Succinate + NADH + H+ (R00713, EC 1.2.1.16). Catalysed by succinate-semialdehyde dehydrogenase / glutarate-semialdehyde dehydrogenase: gabD (A7983_20065). Alternatively: Succinate semialdehyde + NADP+ + H2O <=> Succinate + NADPH + H+ (R00714, EC 1.2.1.16, 1.2.1.79). Catalysed by succinate-semialdehyde dehydrogenase / glutarate-semialdehyde dehydrogenase: gabD.

## Further reactions
- Acetyl-CoA <=> Acetoacetyl-CoA. 2 Acetyl-CoA <=> CoA + Acetoacetyl-CoA (R00238, EC 2.3.1.9). Catalysed by acetyl-CoA C-acetyltransferase: A7983_14855.
- Acetoacetyl-CoA <=> Acetoacetate. Acetoacetyl-CoA + Acetate <=> Acetoacetate + Acetyl-CoA (R01359, EC 2.8.3.8). Catalysed by acetate CoA/acetoacetate CoA-transferase alpha subunit: A7983_14865; acetate CoA/acetoacetate CoA-transferase beta subunit: A7983_14860.
- Succinate <=> Fumarate. Quinone + Succinate <=> Hydroquinone + Fumarate (R02164, EC 1.3.5.1). Catalysed by succinate dehydrogenase flavoprotein subunit: A7983_15265; succinate dehydrogenase iron-sulfur subunit: A7983_15270; succinate dehydrogenase cytochrome b subunit: A7983_15255; succinate dehydrogenase membrane anchor subunit: A7983_15260; succinate dehydrogenase flavoprotein subunit: A7983_04790; succinate dehydrogenase iron-sulfur subunit: A7983_04795; succinate dehydrogenase subunit C: A7983_04800; succinate dehydrogenase subunit D: A7983_04805.
- Pyruvate => Acetyl-CoA. Acetyl-CoA + Formate <=> CoA + Pyruvate (R00212, EC 2.3.1.54). Catalysed by formate C-acetyltransferase: A7983_17265.
- Pyruvate => (S)-2-Acetolactate. (S)-2-Acetolactate + CO2 <=> 2 Pyruvate (R00226, EC 2.2.1.6). Catalysed by acetolactate synthase I/II/III large subunit: A7983_11685, A7983_06250, A7983_03985, A7983_04080; acetolactate synthase I/III small subunit: A7983_03980, A7983_04085; acetolactate synthase II small subunit: ilvM (A7983_06245).
- (S)-2-Acetolactate => (R)-Acetoin. (S)-2-Acetolactate <=> (R)-Acetoin + CO2 (R02948, EC 4.1.1.5). Catalysed by acetolactate decarboxylase: A7983_11680.
- (R)-Acetoin <=> (R,R)-Butane-2,3-diol. (R,R)-Butane-2,3-diol + NAD+ <=> (R)-Acetoin + NADH + H+ (R02946, EC 1.1.1.4). Catalysed by meso-butanediol dehydrogenase / (S,S)-butanediol dehydrogenase / diacetyl reductase: A7983_09675.
- Diacetyl => (R)-Acetoin. (R)-Acetoin + NAD+ <=> Diacetyl + NADH + H+ (R02855, EC 1.1.1.303). Catalysed by meso-butanediol dehydrogenase / (S,S)-butanediol dehydrogenase / diacetyl reductase: A7983_09675.
- Diacetyl => (S)-Acetoin. Diacetyl + NADH + H+ <=> (S)-Acetoin + NAD+ (R09078, EC 1.1.1.304). Catalysed by meso-butanediol dehydrogenase / (S,S)-butanediol dehydrogenase / diacetyl reductase: A7983_09675.
- (S)-Acetoin <=> (S,S)-Butane-2,3-diol. (S,S)-Butane-2,3-diol + NAD+ <=> (S)-Acetoin + NADH + H+ (R03707, EC 1.1.1.76). Catalysed by meso-butanediol dehydrogenase / (S,S)-butanediol dehydrogenase / diacetyl reductase: A7983_09675.
- Pyruvate => Acetyl-CoA. 2 Reduced ferredoxin + Acetyl-CoA + CO2 + 2 H+ <=> 2 Oxidized ferredoxin + Pyruvate + CoA (R01196, EC 1.2.7.1). Catalysed by pyruvate-ferredoxin/flavodoxin oxidoreductase: A7983_12110.
- Butanal => Butanoyl-CoA. Butanal + CoA + NAD+ <=> Butanoyl-CoA + NADH + H+ (R01172, EC 1.2.1.10). Catalysed by acetaldehyde dehydrogenase / alcohol dehydrogenase: A7983_18775.
- Butanoyl-CoA <=> Butanoic acid. Butanoyl-CoA + Acetate <=> Butanoic acid + Acetyl-CoA (R01179, EC 2.8.3.8). Catalysed by acetate CoA/acetoacetate CoA-transferase alpha subunit: A7983_14865; acetate CoA/acetoacetate CoA-transferase beta subunit: A7983_14860.
- Crotonoyl-CoA <=> (S)-3-Hydroxybutanoyl-CoA. (S)-3-Hydroxybutanoyl-CoA <=> Crotonoyl-CoA + H2O (R03026, EC 4.2.1.17). Catalysed by 3-hydroxyacyl-CoA dehydrogenase / enoyl-CoA hydratase / 3-hydroxybutyryl-CoA epimerase: A7983_01140; 3-hydroxyacyl-CoA dehydrogenase / enoyl-CoA hydratase / 3-hydroxybutyryl-CoA epimerase / enoyl-CoA isomerase: A7983_09240.
- (S)-3-Hydroxybutanoyl-CoA <=> Acetoacetyl-CoA. (S)-3-Hydroxybutanoyl-CoA + NAD+ <=> Acetoacetyl-CoA + NADH + H+ (R01975, EC 1.1.1.35). Catalysed by 3-hydroxyacyl-CoA dehydrogenase / enoyl-CoA hydratase / 3-hydroxybutyryl-CoA epimerase: A7983_01140; 3-hydroxyacyl-CoA dehydrogenase / enoyl-CoA hydratase / 3-hydroxybutyryl-CoA epimerase / enoyl-CoA isomerase: A7983_09240.
- (S)-3-Hydroxybutanoyl-CoA <=> (R)-3-Hydroxybutanoyl-CoA (R03276, EC 5.1.2.3). Catalysed by 3-hydroxyacyl-CoA dehydrogenase / enoyl-CoA hydratase / 3-hydroxybutyryl-CoA epimerase: A7983_01140; 3-hydroxyacyl-CoA dehydrogenase / enoyl-CoA hydratase / 3-hydroxybutyryl-CoA epimerase / enoyl-CoA isomerase: A7983_09240.
- meso-2,3-Butanediol <=> (R)-Acetoin. meso-2,3-Butanediol + NAD+ <=> (R)-Acetoin + NADH + H+ (R10505, EC 1.1.1.-). Catalysed by meso-butanediol dehydrogenase / (S,S)-butanediol dehydrogenase / diacetyl reductase: A7983_09675.
